superpathway of Clostridium acetobutylicum acidogenic fermentation

Organism: Listeria monocytogenes 10403S
Source: 10403s_RastCyc 1.0.2.1
This pathway was predicted computationally in this organism.

Identifier: PWY-6590
Synonyms: acetobutylicum acidogenic fermentation
Pathway class: Pyruvate Fermentation
Sub-pathways: acetate formation from acetyl-CoA I; pyruvate fermentation to butanoate
Evidence: computational

Steps:
[acetate formation from acetyl-CoA I]
1. phosphate + acetyl-CoA <=> acetylphosphate + coenzyme A (EC 2.3.1.8; PHOSACETYLTRANS-RXN)
   enzyme: Phosphate acetyltransferase (EC 2.3.1.8), encoded by LMRG_01256
2. ADP + acetylphosphate => ATP + acetate (EC 2.7.2.1; ACETATEKIN-RXN)
   enzyme: FIG067248: Acetate kinase (EC 2.7.2.1), encoded by LMRG_01386
   enzyme: Propionate kinase, propanediol utilization (EC 2.7.2.1), encoded by LMRG_00611
[pyruvate fermentation to butanoate]
3. pyruvate + coenzyme A + an oxidized ferredoxin [iron-sulfur] cluster <=> acetyl-CoA + CO2 + a reduced ferredoxin [iron-sulfur] cluster + H+ (EC 1.2.7.1; PYRUFLAVREDUCT-RXN)
   no enzyme is linked to this step in the database
4. 2 acetyl-CoA <=> acetoacetyl-CoA + coenzyme A (EC 2.3.1.9; ACETYL-COA-ACETYLTRANSFER-RXN)
   enzyme: 3-ketoacyl-CoA thiolase (EC 2.3.1.16) @ Acetyl-CoA acetyltransferase (EC 2.3.1.9), encoded by LMRG_00866
5. (S)-3-hydroxybutanoyl-CoA + NAD+ <=> acetoacetyl-CoA + NADH + H+ (EC 1.1.1.35; RXN-11662)
   no enzyme is linked to this step in the database
6. (S)-3-hydroxybutanoyl-CoA <=> H2O + crotonyl-CoA (EC 4.2.1; RXN-11667)
   no enzyme is linked to this step in the database
7. crotonyl-CoA + a reduced electron-transfer flavoprotein => butanoyl-CoA + an oxidized electron-transfer flavoprotein (EC 1.3.8.1; BUTYRYL-COA-DEHYDROGENASE-RXN)
   no enzyme is linked to this step in the database
8. phosphate + butanoyl-CoA => butanoyl phosphate + coenzyme A (EC 2.3.1.19; PHOSPHATE-BUTYRYLTRANSFERASE-RXN)
   enzyme: Phosphate butyryltransferase (EC 2.3.1.19), encoded by LMRG_00819
9. butanoyl phosphate + ADP => n-butanoate + ATP (EC 2.7.2.7; BUTYRATE-KINASE-RXN)
   enzyme: Butyrate kinase (EC 2.7.2.7), encoded by LMRG_00820

Genes (7): LMRG_01256, LMRG_01386, LMRG_00611, LMRG_00866, LMRG_00819, LMRG_00820, LMRG_01294
